Organism: Platysternon megacephalum. Proteins placed by automatic annotation (unreviewed entries).

Sub-pathway: IMP from AMP
Step 1 of 1: AMP deaminase (EC 3.5.4.6). Genes: DR999_PMT17586 (A0A4D9DZ41), DR999_PMT15915 (A0A4D9E3X8)
  AMP + H2O + H(+) = IMP + NH4(+) [RHEA:14777]

Sub-pathway: IMP from hypoxanthine
Step 1 of 1: hypoxanthine phosphoribosyltransferase (EC 2.4.2.8). Genes: DR999_PMT01127 (A0A4D9F7H5)
  GMP + diphosphate = guanine + 5-phospho-alpha-D-ribose 1-diphosphate [RHEA:25424]
  IMP + diphosphate = hypoxanthine + 5-phospho-alpha-D-ribose 1-diphosphate [RHEA:17973]

Pathway: IMP biosynthesis via salvage pathway (purine metabolism) in Platysternon megacephalum.
